# Lysine biosynthesis - Clostridium intestinale
KEGG pathway cint00300
Organism: Clostridium intestinale (Prokaryotes > Bacteria > Clostridia > Clostridium)
Genes are placed on KEGG's reference pathway by orthology. The organism may not use every step.
Only part of this genome's gene assignments is listed here.
Class: Metabolism > Amino acid metabolism

Lysine biosynthesis, succinyl-DAP pathway, aspartate => lysine (module M00016, partly present)
1) L-Aspartate => 4-Phospho-L-aspartate. ATP + L-Aspartate <=> ADP + 4-Phospho-L-aspartate (R00480, EC 2.7.2.4). Catalysed by aspartate kinase: dapG (HZF06_10730).
2) 4-Phospho-L-aspartate => L-Aspartate 4-semialdehyde. L-Aspartate 4-semialdehyde + Orthophosphate + NADP+ <=> 4-Phospho-L-aspartate + NADPH + H+ (R02291, EC 1.2.1.11). Catalysed by aspartate-semialdehyde dehydrogenase: HZF06_14870.
3) L-Aspartate 4-semialdehyde => (2S,4S)-4-Hydroxy-2,3,4,5-tetrahydrodipicolinate. L-Aspartate 4-semialdehyde + Pyruvate <=> (2S,4S)-4-Hydroxy-2,3,4,5-tetrahydrodipicolinate + H2O (R10147, EC 4.3.3.7). Catalysed by 4-hydroxy-tetrahydrodipicolinate synthase: dapA (HZF06_04055).
4) (2S,4S)-4-Hydroxy-2,3,4,5-tetrahydrodipicolinate => 2,3,4,5-Tetrahydrodipicolinate. Reaction R04198 or R04199.
5) 2,3,4,5-Tetrahydrodipicolinate => N-Succinyl-2-L-amino-6-oxoheptanedioate. Succinyl-CoA + 2,3,4,5-Tetrahydrodipicolinate + H2O <=> CoA + N-Succinyl-2-L-amino-6-oxoheptanedioate (R04365, EC 2.3.1.117). Catalysed by 2,3,4,5-tetrahydropyridine-2,6-dicarboxylate N-succinyltransferase: dapD (HZF06_14920).
6) N-Succinyl-2-L-amino-6-oxoheptanedioate <=> N-Succinyl-LL-2,6-diaminoheptanedioate. N-Succinyl-LL-2,6-diaminoheptanedioate + 2-Oxoglutarate <=> N-Succinyl-2-L-amino-6-oxoheptanedioate + L-Glutamate (R04475, EC 2.6.1.17). Catalysed by acetylornithine/N-succinyldiaminopimelate aminotransferase: HZF06_23540.
7) N-Succinyl-LL-2,6-diaminoheptanedioate => LL-2,6-Diaminoheptanedioate. Reaction R02734.
8) LL-2,6-Diaminoheptanedioate <=> meso-2,6-Diaminoheptanedioate. Reaction R02735.
9) meso-2,6-Diaminoheptanedioate => L-Lysine. meso-2,6-Diaminoheptanedioate <=> L-Lysine + CO2 (R00451, EC 4.1.1.20). Catalysed by diaminopimelate decarboxylase: lysA (HZF06_04390).

Further reactions
* UDP-N-acetylmuramoyl-L-alanyl-gamma-D-glutamyl-meso-2,6-diaminopimelate => UDP-N-acetylmuramoyl-L-alanyl-D-glutamyl-6-carboxy-L-lysyl-D-alanyl-D-alanine. ATP + UDP-N-acetylmuramoyl-L-alanyl-gamma-D-glutamyl-meso-2,6-diaminopimelate + D-Alanyl-D-alanine <=> ADP + Orthophosphate + UDP-N-acetylmuramoyl-L-alanyl-D-glutamyl-6-carboxy-L-lysyl-D-alanyl-D-alanine (R04617, EC 6.3.2.10). Catalysed by UDP-N-acetylmuramoyl-tripeptide--D-alanyl-D-alanine ligase: HZF06_14685.
* L-Homoserine <=> L-Aspartate 4-semialdehyde. L-Homoserine + NAD+ <=> L-Aspartate 4-semialdehyde + NADH + H+ (R01773, EC 1.1.1.3). Catalysed by homoserine dehydrogenase: HZF06_20610.
* L-Homoserine <=> L-Aspartate 4-semialdehyde. L-Homoserine + NADP+ <=> L-Aspartate 4-semialdehyde + NADPH + H+ (R01775, EC 1.1.1.3). Catalysed by homoserine dehydrogenase: HZF06_20610.
